AGORA2 Selenomonas flueggei ATCC 43531: Vitamin B6 metabolism
Organism: Selenomonas flueggei ATCC 43531
10 reactions and 6 genes.

1. Erythrose 4-phosphate dehydrogenase, EC 1.2.1.72
   D-Erythrose 4-phosphate + H2O + NAD+ <=> 4-Phospho-D-erythronate + 2 H+ + NADH  (cytosol)
   Genes: HMPREF0908_RS08330

2. Pyridoxine biosynthesis glutamine amidotransferase, EC 2.4.2.-
   Glyceraldehyde 3-phosphate + L-glutamine + D-ribulose 5-phosphate(2-) => L-glutamate + 3 H2O + H+ + phosphate + Pyridoxal 5-phosphate  (cytosol)

3. O-Phospho-4-hydroxy-L-threonine:2-oxoglutarate aminotransferase, EC 2.6.1.52
   L-glutamate + 2-Oxo-3-hydroxy-4-phosphobutanoate <=> 2-Oxoglutarate + O-Phospho-4-hydroxy-L-threonine  (cytosol)
   Genes: HMPREF0908_RS05280

4. 4-Hydroxy-L-threonine synthase, EC 4.2.3.1
   H2O + O-Phospho-4-hydroxy-L-threonine => 4-Hydroxy-L-threonine + phosphate  (cytosol)
   Genes: HMPREF0908_RS06505 or HMPREF0908_RS03055

5. Pyridoxamine Kinase, EC 2.7.1.35
   ATP + Pyridoxamine => ADP + H+ + Pyridoxamine 5-phosphate  (cytosol)
   Genes: HMPREF0908_RS01930

6. Pyridoxamine 5-Phosphate Oxidase, EC 1.4.3.5
   H2O + O2 + Pyridoxamine 5-phosphate => Hydrogen peroxide + Ammonium + Pyridoxal 5-phosphate  (cytosol)
   Genes: HMPREF0908_RS06170

7. Pyridoxal Kinase, EC 2.7.1.35
   ATP + Pyridoxal => ADP + H+ + Pyridoxal 5-phosphate  (cytosol)
   Genes: HMPREF0908_RS01930

8. Pyridoxine Kinase, EC 2.7.1.35
   ATP + Pyridoxine => ADP + H+ + Pyridoxine 5-phosphate  (cytosol)
   Genes: HMPREF0908_RS01930

9. Pyridoxine 5-Phosphate Oxidase, EC 1.4.3.5
   O2 + Pyridoxine 5-phosphate => Hydrogen peroxide + Pyridoxal 5-phosphate  (cytosol)
   Genes: HMPREF0908_RS06170

10. pyridoxine 5-phosphate oxidase (anaerboic, EC 1.4.3.5
   NAD+ + Pyridoxine 5-phosphate => H+ + NADH + Pyridoxal 5-phosphate  (cytosol)